Organism: Trichophyton soudanense CBS 452.61. Proteins placed by automatic annotation (unreviewed entries).

Member: tRNA carboxymethyluridine synthase (EC 2.3.1.311). Genes: H105_04295 (A0A022XUK9)
  uridine(34) in tRNA + acetyl-CoA + S-adenosyl-L-methionine + H2O = 5-(carboxymethyl)uridine(34) in tRNA + 5'-deoxyadenosine + L-methionine + CoA + 2 H(+) [RHEA:61020]
Other members. Genes: H105_08702 (A0A022XEE6), H105_07079 (A0A022XJY5), H105_03755 (A0A022XVM0), NCS2 (H105_03390, A0A022XW48), NCS6 (H105_03487, A0A022XWS7), URM1 (H105_02681, A0A022XYS4), H105_02680 (A0A022XZ86), H105_01206 (A0A022Y485), H105_00506 (A0A022Y6L3)

Pathway: 5-methoxycarbonylmethyl-2-thiouridine-tRNA biosynthesis (trna modification) in Trichophyton soudanense CBS 452.61.
